# Phosphonate and phosphinate metabolism - Bombus bifarius (two-form bumblebee)
KEGG pathway bbif00440
Organism: Bombus bifarius (two-form bumblebee) (Eukaryotes > Animals > Insects > Hymenoptera)
The steps and any description are KEGG's general ones. This genome's genes are matched to them by orthology.
Class: Metabolism > Metabolism of other amino acids

Reactions
* 2-Aminoethylphosphonate => CMP-2-aminoethylphosphonate. CTP + 2-Aminoethylphosphonate <=> Diphosphate + CMP-2-aminoethylphosphonate (R04247, EC 2.7.7.14). Catalysed by ethanolamine-phosphate cytidylyltransferase: Pect (117207520).
* CMP-2-aminoethylphosphonate => Diacylglyceryl-2-aminoethylphosphonate. CMP-2-aminoethylphosphonate + 1,2-Diacyl-sn-glycerol <=> CMP + Diacylglyceryl-2-aminoethylphosphonate (R04920, EC 2.7.8.1). Catalysed by ethanolaminephosphotransferase: 117217014; choline/ethanolamine phosphotransferase: bbc (117205577).
* N-Trimethyl-2-aminoethylphosphonate => CMP-N-trimethyl-2-aminoethylphosphonate. CTP + N-Trimethyl-2-aminoethylphosphonate <=> Diphosphate + CMP-N-trimethyl-2-aminoethylphosphonate (R02590, EC 2.7.7.15). Catalysed by choline-phosphate cytidylyltransferase: 117211817.
* CMP-N-trimethyl-2-aminoethylphosphonate => Diacylglyceryl-N-trimethyl-2-aminoethylphosphonate. CMP-N-trimethyl-2-aminoethylphosphonate + 1,2-Diacyl-sn-glycerol <=> CMP + Diacylglyceryl-N-trimethyl-2-aminoethylphosphonate (R04922, EC 2.7.8.2). Catalysed by choline/ethanolamine phosphotransferase: bbc.
